Organism: Haloechinothrix alba. Proteins placed by automatic annotation (unreviewed entries).

Member: assimilatory sulfite reductase (ferredoxin) (EC 1.8.7.1). Genes: SAMN06265360_104229 (A0A238VZ47)
  hydrogen sulfide + 6 oxidized [2Fe-2S]-[ferredoxin] + 3 H2O = sulfite + 6 reduced [2Fe-2S]-[ferredoxin] + 7 H(+) [RHEA:23132]

Pathway: nitrate reduction (assimilation) (nitrogen metabolism) in Haloechinothrix alba.
